Acarbose and validamycin biosynthesis - Xanthomonas vesicatoria
KEGG pathway xve00525
Organism: Xanthomonas vesicatoria (Prokaryotes > Bacteria > other Gammaproteobacteria > Xanthomonas)
Genes are placed on KEGG's reference pathway by orthology. The organism may not use every step.
Class: Metabolism > Biosynthesis of other secondary metabolites

[Reactions]
  D-Glucose 1-phosphate => dTDP-glucose. dTTP + D-Glucose 1-phosphate <=> Diphosphate + dTDP-glucose (R02328, EC 2.7.7.24). Catalysed by glucose-1-phosphate thymidylyltransferase: BJD12_08820.
  dTDP-glucose => dTDP-4-oxo-6-deoxy-D-glucose. dTDP-glucose <=> dTDP-4-oxo-6-deoxy-D-glucose + H2O (R06513, EC 4.2.1.46). Catalysed by dTDP-glucose 4,6-dehydratase: BJD12_08825.
